Organism: Flagellimonas hymeniacidonis. Proteins placed by automatic annotation (unreviewed entries).

Sub-pathway: L-alanine and anthranilate from L-kynurenine
Step 1 of 1: kynureninase (EC 3.7.1.3). Genes: kynU (FVB32_00525, A0A5C8V412)
  3-hydroxy-L-kynurenine + H2O = 3-hydroxyanthranilate + L-alanine + H(+) [RHEA:25143]
  L-kynurenine + H2O = anthranilate + L-alanine + H(+) [RHEA:16813]

Pathway: L-kynurenine degradation (amino-acid degradation) in Flagellimonas hymeniacidonis.
